EMBL GEMs Nocardia seriolae EM150506: Polyprenyl Metabolism
Organism: Nocardia seriolae EM150506
4 reactions and 1 gene.
The model file names no subsystems; reactions are grouped by the subsystem or pathway that their identifiers have in BiGG, VMH, KEGG or MetaCyc, so a group may be only a fragment of its pathway.

reaction | equation | compartment | EC | gene rule | PMID
DCPDPS | Farnesyl diphosphate + 7 Isopentenyl diphosphate → 7 Diphosphate + (E,E,E,E,E,E,E,Z,Z) Decaprenyl diphosphate | cytosol | - | - | -
UDPDPS2 | Isopentenyl diphosphate + (E,E,E,E,E,E,E,Z,Z) Decaprenyl diphosphate → Diphosphate + Undecaprenyl diphosphate | cytosol | - | ABD336_RS01230 [WP_045436529_1] | -
DPPS: Decaprenyl synthase | Farnesyl diphosphate + 7 Isopentenyl diphosphate → 7 Diphosphate + All trans Decaprenyl diphosphate | cytosol | 2.5.1.91 | - | -
UDPDPS: Undecaprenyl-diphosphate synthase | Isopentenyl diphosphate + All trans Decaprenyl diphosphate → Diphosphate + Undecaprenyl diphosphate | cytosol | - | ABD336_RS01230 [WP_045436529_1] | -